TRNA-queuosine biosynthesis in Bernardetia litoralis DSM 6794

Class: tRNA modification. Proteins placed by automatic annotation (unreviewed entries).

Member: tRNA-guanosine(34) preQ1 transglycosylase (EC 2.4.2.29). Genes: tgt (Fleli_3053, I4AN58)
  7-aminomethyl-7-carbaguanine + guanosine(34) in tRNA = 7-aminomethyl-7-carbaguanosine(34) in tRNA + guanine [RHEA:24104]
Member: S-adenosylmethionine:tRNA ribosyltransferase-isomerase (EC 2.4.99.17). Genes: queA (Fleli_1132, I4AHY5)
  7-aminomethyl-7-carbaguanosine(34) in tRNA + S-adenosyl-L-methionine = epoxyqueuosine(34) in tRNA + adenine + L-methionine + 2 H(+) [RHEA:32155]
